Biotin biosynthesis in Flavobacterium terrigena

Class: Cofactor biosynthesis. Proteins placed by automatic annotation (unreviewed entries).

Sub-pathway: 7,8-diaminononanoate from 8-amino-7-oxononanoate (SAM route)
Step 1 of 1: adenosylmethionine--8-amino-7-oxononanoate transaminase (EC 2.6.1.62). Genes: bioA (SAMN05660918_1430, A0A1H6SMY3)
  (8S)-8-amino-7-oxononanoate + S-adenosyl-L-methionine = S-adenosyl-4-methylsulfanyl-2-oxobutanoate + (7R,8S)-7,8-diammoniononanoate [RHEA:16861]

Sub-pathway: biotin from 7,8-diaminononanoate
Step 1 of 2: dethiobiotin synthase (EC 6.3.3.3). Genes: bioD (SAMN05660918_1431, A0A1H6SMM6)
  (7R,8S)-7,8-diammoniononanoate + CO2 + ATP = (4R,5S)-dethiobiotin + ADP + phosphate + 3 H(+) [RHEA:15805]
Step 2 of 2: biotin synthase (EC 2.8.1.6). Genes: bioB (SAMN05660918_2833, A0A1H6XL09)
  (4R,5S)-dethiobiotin + (sulfur carrier)-SH + 2 reduced [2Fe-2S]-[ferredoxin] + 2 S-adenosyl-L-methionine = (sulfur carrier)-H + biotin + 2 5'-deoxyadenosine + 2 L-methionine + 2 oxidized [2Fe-2S]-[ferredoxin] [RHEA:22060]
